# Citrate cycle (TCA cycle) - Rhodophyticola sp. CCM32
KEGG pathway boo00020
Organism: Rhodophyticola sp. CCM32 (Prokaryotes > Bacteria > Alphaproteobacteria > Rhodophyticola)
Genes are placed on KEGG's reference pathway by orthology. The organism may not use every step.
Class: Metabolism > Carbohydrate metabolism

The citrate cycle (TCA cycle, Krebs cycle) is an important aerobic pathway for the final steps of the oxidation of carbohydrates and fatty acids. The cycle starts with acetyl-CoA, the activated form of acetate, derived from glycolysis and pyruvate oxidation for carbohydrates and from beta oxidation of fatty acids. The two-carbon acetyl group in acetyl-CoA is transferred to the four-carbon compound of oxaloacetate to form the six-carbon compound of citrate. In a series of reactions two carbons in citrate are oxidized to CO2 and the reaction pathway supplies NADH for use in the oxidative phosphorylation and other metabolic processes. The pathway also supplies important precursor metabolites including 2-oxoglutarate. At the end of the cycle the remaining four-carbon part is transformed back to oxaloacetate. According to the genome sequence data, many organisms seem to lack genes for the full cycle, but contain genes for specific segments.

Citrate cycle (TCA cycle, Krebs cycle) (module M00009, complete in this genome):
1) Acetyl-CoA + Oxaloacetate <=> Citrate. Citrate + CoA <=> Acetyl-CoA + H2O + Oxaloacetate (R00351, EC 2.3.3.1). Catalysed by citrate synthase: gltA (E2K80_08335).
2) Citrate <=> Isocitrate. Citrate <=> cis-Aconitate + H2O (R01325, EC 4.2.1.3). Catalysed by aconitate hydratase A / 2-methylisocitrate dehydratase: acnA (E2K80_04250). Then: Isocitrate <=> cis-Aconitate + H2O (R01900, EC 4.2.1.3). Catalysed by aconitate hydratase A / 2-methylisocitrate dehydratase: acnA. Alternatively: Citrate <=> Isocitrate (R01324, EC 4.2.1.3). Catalysed by aconitate hydratase A / 2-methylisocitrate dehydratase: acnA.
3) Isocitrate => 2-Oxoglutarate. Isocitrate + NADP+ <=> Oxalosuccinate + NADPH + H+ (R01899, EC 1.1.1.42). Catalysed by isocitrate dehydrogenase: E2K80_06330. Then: Oxalosuccinate <=> 2-Oxoglutarate + CO2 (R00268, EC 1.1.1.42). Catalysed by isocitrate dehydrogenase: E2K80_06330. Alternatively: Isocitrate + NADP+ <=> 2-Oxoglutarate + CO2 + NADPH + H+ (R00267, EC 1.1.1.42). Catalysed by isocitrate dehydrogenase: E2K80_06330.
4) 2-Oxoglutarate + Enzyme N6-(lipoyl)lysine => [Dihydrolipoyllysine-residue succinyltransferase] S-succinyldihydrolipoyllysine. 2-Oxoglutarate + Thiamin diphosphate <=> 3-Carboxy-1-hydroxypropyl-ThPP + CO2 (R00621, EC 1.2.4.2). Catalysed by 2-oxoglutarate dehydrogenase E1 component: E2K80_02020. Then: 3-Carboxy-1-hydroxypropyl-ThPP + Enzyme N6-(lipoyl)lysine <=> [Dihydrolipoyllysine-residue succinyltransferase] S-succinyldihydrolipoyllysine + Thiamin diphosphate (R03316, EC 1.2.4.2). Catalysed by 2-oxoglutarate dehydrogenase E1 component: E2K80_02020. Alternatively: 2-Oxoglutarate + Enzyme N6-(lipoyl)lysine <=> [Dihydrolipoyllysine-residue succinyltransferase] S-succinyldihydrolipoyllysine + CO2 (R01700, EC 1.2.4.2). Catalysed by 2-oxoglutarate dehydrogenase E1 component: E2K80_02020.
5) [Dihydrolipoyllysine-residue succinyltransferase] S-succinyldihydrolipoyllysine <=> Succinyl-CoA + Enzyme N6-(dihydrolipoyl)lysine. Succinyl-CoA + Enzyme N6-(dihydrolipoyl)lysine <=> CoA + [Dihydrolipoyllysine-residue succinyltransferase] S-succinyldihydrolipoyllysine (R02570, EC 2.3.1.61). Catalysed by 2-oxoglutarate dehydrogenase E2 component (dihydrolipoamide succinyltransferase): odhB (E2K80_02025).
6) Enzyme N6-(dihydrolipoyl)lysine <=> Enzyme N6-(lipoyl)lysine. Enzyme N6-(dihydrolipoyl)lysine + NAD+ <=> Enzyme N6-(lipoyl)lysine + NADH + H+ (R07618, EC 1.8.1.4). Catalysed by dihydrolipoyl dehydrogenase: lpdA (E2K80_02035), lpdA (E2K80_09785).
7) Succinyl-CoA <=> Succinate. ATP + Succinate + CoA <=> ADP + Orthophosphate + Succinyl-CoA (R00405, EC 6.2.1.5). Catalysed by succinyl-CoA synthetase alpha subunit: sucD (E2K80_02015); succinyl-CoA synthetase beta subunit: sucC (E2K80_02005).
8) Succinate <=> Fumarate. Quinone + Succinate <=> Hydroquinone + Fumarate (R02164, EC 1.3.5.1). Catalysed by succinate dehydrogenase flavoprotein subunit: E2K80_01960; succinate dehydrogenase iron-sulfur subunit: E2K80_01940; succinate dehydrogenase cytochrome b subunit: sdhC (E2K80_01970); succinate dehydrogenase membrane anchor subunit: sdhD (E2K80_01965).
9) Fumarate <=> (S)-Malate. (S)-Malate <=> Fumarate + H2O (R01082, EC 4.2.1.2). Catalysed by fumarate hydratase, class II: fumC (E2K80_08010).
10) (S)-Malate <=> Oxaloacetate. (S)-Malate + NAD+ <=> Oxaloacetate + NADH + H+ (R00342, EC 1.1.1.37). Catalysed by malate dehydrogenase: mdh (E2K80_01995).

Pyruvate oxidation, pyruvate => acetyl-CoA (module M00307, complete in this genome):
1) Pyruvate + Thiamin diphosphate => 2-(alpha-Hydroxyethyl)thiamine diphosphate. Pyruvate + Thiamin diphosphate <=> 2-(alpha-Hydroxyethyl)thiamine diphosphate + CO2 (R00014, EC 1.2.4.1). Catalysed by pyruvate dehydrogenase E1 component subunit alpha: pdhA (E2K80_02880); pyruvate dehydrogenase E1 component subunit beta: E2K80_02875.
2) 2-(alpha-Hydroxyethyl)thiamine diphosphate + Enzyme N6-(lipoyl)lysine <=> [Dihydrolipoyllysine-residue acetyltransferase] S-acetyldihydrolipoyllysine + Thiamin diphosphate (R03270, EC 1.2.4.1). Catalysed by pyruvate dehydrogenase E1 component subunit alpha: pdhA; pyruvate dehydrogenase E1 component subunit beta: E2K80_02875.
3) [Dihydrolipoyllysine-residue acetyltransferase] S-acetyldihydrolipoyllysine <=> Acetyl-CoA + Enzyme N6-(dihydrolipoyl)lysine. Acetyl-CoA + Enzyme N6-(dihydrolipoyl)lysine <=> CoA + [Dihydrolipoyllysine-residue acetyltransferase] S-acetyldihydrolipoyllysine (R02569, EC 2.3.1.12). Catalysed by pyruvate dehydrogenase E2 component (dihydrolipoyllysine-residue acetyltransferase): E2K80_02870, E2K80_04170.
- Alternative to steps 1-3: Pyruvate => Acetyl-CoA. Pyruvate + CoA + NAD+ <=> Acetyl-CoA + CO2 + NADH + H+ (R00209, EC 1.2.1.104). Catalysed by pyruvate dehydrogenase E1 component subunit alpha: pdhA; pyruvate dehydrogenase E1 component subunit beta: E2K80_02875; dihydrolipoyl dehydrogenase: lpdA; pyruvate dehydrogenase E2 component (dihydrolipoyllysine-residue acetyltransferase): E2K80_02870, E2K80_04170.
4) Enzyme N6-(dihydrolipoyl)lysine <=> Enzyme N6-(lipoyl)lysine. Reaction R07618 (lpdA), as in step 6 of module M00009.

Further reactions:
- Oxaloacetate => Phosphoenolpyruvate. ATP + Oxaloacetate <=> ADP + Phosphoenolpyruvate + CO2 (R00341, EC 4.1.1.49). Catalysed by phosphoenolpyruvate carboxykinase (ATP): E2K80_17440.
- Pyruvate => Oxaloacetate. ATP + Pyruvate + HCO3- <=> ADP + Orthophosphate + Oxaloacetate (R00344, EC 6.4.1.1). Catalysed by pyruvate carboxylase: E2K80_10705.

Modules complete in this genome:
- Citrate cycle, first carbon oxidation, oxaloacetate => 2-oxoglutarate (M00010)
- Citrate cycle, second carbon oxidation, 2-oxoglutarate => oxaloacetate (M00011)
- Gluconeogenesis, oxaloacetate => fructose-6P (M00003)
- Citrate cycle (TCA cycle, Krebs cycle) (M00009)
- Pyruvate oxidation, pyruvate => acetyl-CoA (M00307)
